A KEGG organism pathway
Organism: Exiguobacterium marinum (Prokaryotes > Bacteria > Bacilli > Exiguobacterium)
The steps and any description are KEGG's general ones. This genome's genes are matched to them by orthology.

Reaction sequence 1:
(1) L-Aspartate => Iminoaspartate. L-Aspartate + Oxygen <=> Iminoaspartate + Hydrogen peroxide (R00481, EC 1.4.3.16). Catalysed by L-aspartate oxidase: PTI97_04515.
(2) Iminoaspartate => Quinolinate. Quinolinate + 2 H2O + Orthophosphate <=> Iminoaspartate + Glycerone phosphate (R04292, EC 2.5.1.72). Catalysed by quinolinate synthase: nadA (PTI97_04525).
(3) Quinolinate => Nicotinate D-ribonucleotide. Nicotinate D-ribonucleotide + Diphosphate + CO2 <=> Quinolinate + 5-Phospho-alpha-D-ribose 1-diphosphate (R03348, EC 2.4.2.19). Catalysed by nicotinate-nucleotide pyrophosphorylase (carboxylating): nadC (PTI97_04520).
(4) Nicotinate D-ribonucleotide <=> Deamino-NAD+. ATP + Nicotinate D-ribonucleotide <=> Diphosphate + Deamino-NAD+ (R03005, EC 2.7.7.18). Catalysed by nicotinate-nucleotide adenylyltransferase: PTI97_03705.
(5) Deamino-NAD+ => NAD+. ATP + Deamino-NAD+ + Ammonia <=> AMP + Diphosphate + NAD+ (R00189, EC 6.3.1.5). Catalysed by NAD+ synthase: nadE (PTI97_04940).

Further reactions:
  Succinate semialdehyde => Succinate. Succinate semialdehyde + NAD+ + H2O <=> Succinate + NADH + H+ (R00713, EC 1.2.1.16). Catalysed by succinate-semialdehyde dehydrogenase / glutarate-semialdehyde dehydrogenase: PTI97_12710.
  Succinate semialdehyde => Succinate. Succinate semialdehyde + NADP+ + H2O <=> Succinate + NADPH + H+ (R00714, EC 1.2.1.16, 1.2.1.79). Catalysed by succinate-semialdehyde dehydrogenase / glutarate-semialdehyde dehydrogenase: PTI97_12710.
  Nicotinate D-ribonucleotide <=> Nicotinate. Nicotinate D-ribonucleotide + Diphosphate + ADP + Orthophosphate <=> Nicotinate + 5-Phospho-alpha-D-ribose 1-diphosphate + ATP + H2O + H+ (R01724, EC 6.3.4.21). Catalysed by nicotinate phosphoribosyltransferase: PTI97_01250.
  Nicotinate D-ribonucleoside <=> Nicotinate. Nicotinate D-ribonucleoside + Orthophosphate <=> Nicotinate + alpha-D-Ribose 1-phosphate + H+ (R02295, EC 2.4.2.1). Catalysed by purine-nucleoside phosphorylase: PTI97_07960; purine-nucleoside phosphorylase: deoD (PTI97_02710).
  Nicotinamide D-ribonucleotide <=> NAD+. ATP + Nicotinamide D-ribonucleotide <=> Diphosphate + NAD+ (R00137, EC 2.7.7.18). Catalysed by nicotinate-nucleotide adenylyltransferase: PTI97_03705.
  NAD+ => NADP+. ATP + NAD+ <=> ADP + NADP+ (R00104, EC 2.7.1.23). Catalysed by NAD+ kinase: PTI97_04845, PTI97_09145.
  Nicotinamide-beta-riboside <=> Nicotinamide. Nicotinamide-beta-riboside + Orthophosphate <=> Nicotinamide + alpha-D-Ribose 1-phosphate (R02294, EC 2.4.2.1). Catalysed by purine-nucleoside phosphorylase: PTI97_07960; purine-nucleoside phosphorylase: deoD.

This pathway is Nicotinate and nicotinamide metabolism - Exiguobacterium marinum.
KEGG pathway emm00760
Class: Metabolism > Metabolism of cofactors and vitamins

Modules complete in this genome:
  NAD biosynthesis, aspartate => quinolinate => NAD (M00115)
